Pathway: Pantothenate and CoA biosynthesis - Lysobacter gummosus
KEGG pathway lgu00770
Organism: Lysobacter gummosus (Prokaryotes > Bacteria > other Gammaproteobacteria > Lysobacter)
Genes are placed on KEGG's reference pathway by orthology. The organism may not use every step.
Class: Metabolism > Metabolism of cofactors and vitamins

Coenzyme A biosynthesis, pantothenate => CoA (module M00120, complete in this genome)
Step 1: Pantothenate => D-4'-Phosphopantothenate. ATP + Pantothenate <=> ADP + D-4'-Phosphopantothenate (R03018, EC 2.7.1.33). Catalysed by type III pantothenate kinase: coaX (LG3211_4268).
Step 2: D-4'-Phosphopantothenate => (R)-4'-Phosphopantothenoyl-L-cysteine. CTP + D-4'-Phosphopantothenate + L-Cysteine <=> CMP + Diphosphate + (R)-4'-Phosphopantothenoyl-L-cysteine (R04231, EC 6.3.2.5). Catalysed by phosphopantothenoylcysteine decarboxylase / phosphopantothenate---cysteine ligase: coaBC (LG3211_0440).
Step 3: (R)-4'-Phosphopantothenoyl-L-cysteine => Pantetheine 4'-phosphate. (R)-4'-Phosphopantothenoyl-L-cysteine <=> Pantetheine 4'-phosphate + CO2 (R03269, EC 4.1.1.36). Catalysed by phosphopantothenoylcysteine decarboxylase / phosphopantothenate---cysteine ligase: coaBC.
Step 4: Pantetheine 4'-phosphate <=> Dephospho-CoA. ATP + Pantetheine 4'-phosphate <=> Diphosphate + Dephospho-CoA (R03035, EC 2.7.7.3). Catalysed by pantetheine-phosphate adenylyltransferase: coaD (LG3211_3475).
Step 5: Dephospho-CoA => CoA. ATP + Dephospho-CoA <=> ADP + CoA (R00130, EC 2.7.1.24). Catalysed by dephospho-CoA kinase: coaE (LG3211_4064).

Pantothenate biosynthesis, valine/L-aspartate => pantothenate (module M00119, partly present)
Step 1: L-Valine <=> 3-Methyl-2-oxobutanoic acid. L-Valine + 2-Oxoglutarate <=> 3-Methyl-2-oxobutanoic acid + L-Glutamate (R01214, EC 2.6.1.42). Catalysed by branched-chain amino acid aminotransferase: LG3211_0872, ilvE (LG3211_1057).
Step 2: 3-Methyl-2-oxobutanoic acid => 2-Dehydropantoate. 5,10-Methylenetetrahydrofolate + 3-Methyl-2-oxobutanoic acid + H2O <=> Tetrahydrofolate + 2-Dehydropantoate (R01226, EC 2.1.2.11). Catalysed by 3-methyl-2-oxobutanoate hydroxymethyltransferase: panB (LG3211_3168).
Step 3: 2-Dehydropantoate <=> (R)-Pantoate. Reaction R02472. No gene is listed for this step.
Step 4: New starting compound: L-Aspartate => beta-Alanine. L-Aspartate <=> beta-Alanine + CO2 (R00489, EC 4.1.1.11). Catalysed by aspartate 1-decarboxylase: panD (LG3211_3166).
Step 5: (R)-Pantoate + beta-Alanine => Pantothenate. ATP + (R)-Pantoate + beta-Alanine <=> AMP + Diphosphate + Pantothenate (R02473, EC 6.3.2.1). Catalysed by pantoate--beta-alanine ligase: panC (LG3211_3167).

Further reactions
Pantetheine 4'-phosphate <=> Dephospho-CoA. Dephospho-CoA + H2O <=> Pantetheine 4'-phosphate + AMP (R03036, EC 3.6.1.9). Catalysed by nucleoside triphosphate diphosphatase: mazG (LG3211_3919).
CoA + Apo-[acyl-carrier protein] => Acyl-carrier protein + Adenosine 3',5'-bisphosphate. CoA + Apo-[acyl-carrier protein] <=> Adenosine 3',5'-bisphosphate + Acyl-carrier protein (R01625, EC 2.7.8.7, 2.7.8.-). Catalysed by enterobactin synthetase component D / holo-[acyl-carrier protein] synthase: LG3211_5301; 4'-phosphopantetheinyl transferase: LG3211_5107.
Pyruvate => (S)-2-Acetolactate. (S)-2-Acetolactate + CO2 <=> 2 Pyruvate (R00226, EC 2.2.1.6). Catalysed by acetolactate synthase I/II/III large subunit: ilvB (LG3211_0874), LG3211_1780; acetolactate synthase II small subunit: LG3211_0873.
(S)-2-Acetolactate => (R)-2,3-Dihydroxy-3-methylbutanoate. (R)-2,3-Dihydroxy-3-methylbutanoate + NADP+ <=> (S)-2-Acetolactate + NADPH + H+ (R04439, EC 1.1.1.86). Catalysed by ketol-acid reductoisomerase: ilvC (LG3211_0875).
(R)-2,3-Dihydroxy-3-methylbutanoate => 3-Methyl-2-oxobutanoic acid. (R)-2,3-Dihydroxy-3-methylbutanoate <=> 3-Methyl-2-oxobutanoic acid + H2O (R04441, EC 4.2.1.9). Catalysed by dihydroxy-acid dehydratase: ilvD (LG3211_0876).
Pantetheine => Pantetheine 4'-phosphate. ATP + Pantetheine <=> ADP + Pantetheine 4'-phosphate (R02971, EC 2.7.1.33). Catalysed by type III pantothenate kinase: coaX.
N-((R)-Pantothenoyl)-L-cysteine => (R)-4'-Phosphopantothenoyl-L-cysteine. ATP + N-((R)-Pantothenoyl)-L-cysteine <=> ADP + (R)-4'-Phosphopantothenoyl-L-cysteine (R04391, EC 2.7.1.33). Catalysed by type III pantothenate kinase: coaX.

Modules complete in this genome
Valine/isoleucine biosynthesis, pyruvate => valine / 2-oxobutanoate => isoleucine (M00019)
Coenzyme A biosynthesis, pantothenate => CoA (M00120)
